MapMan bin: RNA processing > organelle machinery > RNA modification > C-to-U RNA editing > PPR-type RNA editing factor activities > RNA editing factor (PDM2)
Species: Phyllostachys edulis
Database: MapMan bin assignment (PLAZA 5.0)
Identifier: 16.11.3.3.4.60
Parent bin: RNA processing > organelle machinery > RNA modification > C-to-U RNA editing > PPR-type RNA editing factor activities

Genes assigned to this bin (1):
- PH02Gene22159
